Pathway: mRNA surveillance pathway - Colias croceus (clouded yellow)
KEGG pathway ccrc03015
Organism: Colias croceus (clouded yellow) (Eukaryotes > Animals > Insects > Lepidoptera)
Genes are placed on KEGG's reference pathway by orthology. The organism may not use every step.
Class: Genetic Information Processing > Translation

The mRNA surveillance pathway is a quality control mechanism that detects and degrades abnormal mRNAs. These pathways include nonsense-mediated mRNA decay (NMD), nonstop mRNA decay (NSD), and no-go decay (NGD). NMD is a mechanism that eliminates mRNAs containing premature translation-termination codons (PTCs). In vertebrates, PTCs trigger efficient NMD when located upstream of an exon junction complex (EJC). Upf3, together with Upf1 and Upf2, may signal the presence of the PTC to the 5'end of the transcript, resulting in decapping and rapid exonucleolytic digestion of the mRNA. In the NSD pathway, which targets mRNAs lacking termination codons, the ribosome is believed to translate through the 3' untranslated region and stall at the end of the poly(A) tail. NSD involves an eRF3-like protein, Ski7p, which is hypothesized to bind the empty A site of the ribosome and recruit the exosome to degrade the mRNA from the 3' end. NGD targets mRNAs with stalls in translation elongation for endonucleolytic cleavage in a process involving the Dom34 and Hbs1 proteins.

[Interactions and regulation (reference wiring, genes placed by orthology)]
- Key: -> activation, -| inhibition, => induced expression, =| repressed expression, --- binding, -+- dissociation, ..> indirect effect, -/- lost interaction, ... state change.
- Cbp80 --- Cbp20; Upf1
- Cpsf5 --- Cpsf6
- the complex of Cpsf73 + CPSF2 + CPSF1 + Clp --- the complex of Wdr33 + Wdr82 + flw/123700602 [PPP1C] + Ssu72/123705456 [SSU72]
- sbr --- Nxt1
- Rbp6/Hrb27C/msi --- Pabp
- eRF1 --- the complex of Upf1 + Upf2
- the complex of Upf1 + Upf2 --- eRF3
- eRF3 --- Pabp
- nonC --- mts group (mts, tws, wdb, Pp2A-29B, 123698712 [PPP2R3], 123701752 [PPP2R3], 123699783 [PPP2R5])
- nonC -> Upf1 (phosphorylation, binding/association)
- HBS1 --- pelo

[Genes]
- Cbp80 (123698512): nuclear cap-binding protein subunit 1 [K12882]
- Cbp20 (123702242): nuclear cap-binding protein subunit 2 [K12883]
- tsu (123704184): RNA-binding protein 8A [K12876]
- mago (123704457): protein mago nashi [K12877]
- eIF4AIII (123699443): eukaryotic initiation factor 4A-III [K13025; EC 5.6.2.7]
- Bin1 (123696733): histone deacetylase complex subunit SAP18 [K14324]
- Pnn (123699516): pinin isoform X1 [K13114]
- 123696211: RNA-binding protein with serine-rich domain 1-B-like [K14325]
- Ref1 (123695956): THO complex subunit 4 isoform X1 [K12881]
- Dbp80 (123691664): DEAD-box helicase Dbp80 [K18655; EC 5.6.2.7]
- sbr (123697234): nuclear RNA export factor 1 [K14284]
- Nxt1 (123699970): NTF2-related export protein [K14285]
- Hel25E (123700337): ATP-dependent RNA helicase WM6 [K12812; EC 5.6.2.7]
- Pym (123696162): partner of Y14 and mago [K14294]
- Srrm1 (123692217): serine/arginine repetitive matrix protein 1-like isoform X1 [K13171]
- mRNA-cap (123705909): mRNA-capping enzyme [K13917; EC 2.7.7.50, 3.6.1.74]
- Rnmt (123706276): mRNA cap guanine-N7 methyltransferase [K00565; EC 2.1.1.56]
- 123691053: TAR DNA-binding protein 43-like [K23600]
- TBPH (123694152): TAR DNA-binding protein 43-like [K23600]
- 123705687: TAR DNA-binding protein 43-like [K23600]
- Pabp2 (123699224): polyadenylate-binding protein 2 isoform X1 [K14396]
- Cpsf5 (123704786): cleavage and polyadenylation specificity factor subunit 5 [K14397]
- Cpsf6 (123701194): cleavage and polyadenylation specificity factor subunit 6 isoform X1 [K14398]
- hrg (123703736): poly(A) polymerase type 3 isoform X1 [K14376; EC 2.7.7.19]
- cbc (123699471): protein CLP1 homolog isoform X1 [K14399; EC 2.7.1.78]
- CPSF1 (123703168): cleavage and polyadenylation specificity factor subunit 1 [K14401]
- CPSF2 (123699815): probable cleavage and polyadenylation specificity factor subunit 2 isoform X1 [K14402]
- Cpsf73 (123698823): cleavage and polyadenylation specificity factor 73 [K14403; EC 3.1.27.-]
- Clp (123694509): cleavage and polyadenylation specificity factor subunit 4 [K14404]
- Wdr33 (123697975): pre-mRNA 3' end processing protein WDR33 [K15542]
- Wdr82 (123706374): WD repeat-containing protein 82 [K14962]
- flw (123697415): serine/threonine-protein phosphatase PP1-beta catalytic subunit [K06269; EC 3.1.3.16]
- 123700602: serine/threonine-protein phosphatase alpha-2 isoform [K06269; EC 3.1.3.16]
- Ssu72 (123692070): RNA polymerase II subunit A C-terminal domain phosphatase SSU72 [K15544; EC 3.1.3.16]
- 123705456: RNA polymerase II subunit A C-terminal domain phosphatase SSU72-like [K15544; EC 3.1.3.16]
- CstF50 (123702314): cleavage stimulation factor subunit 1 isoform X1 [K14406]
- CstF64 (123694902): cleavage stimulation factor subunit 2 tau variant isoform X1 [K14407]
- su(f) (123704392): protein suppressor of forked [K14408]
- Rbp6 (123691161): RNA-binding protein Musashi homolog Rbp6 isoform X1 [K14411]
- Hrb27C (123698602): heterogeneous nuclear ribonucleoprotein 27C isoform X1 [K14411]
- msi (123702505): RNA-binding protein Musashi homolog Rbp6 isoform X1 [K14411]
- Pabp (123692607): polyadenylate-binding protein 1-A [K13126]
- eRF1 (123702173): eukaryotic peptide chain release factor subunit 1 [K03265]
- eRF3 (123695329): eukaryotic peptide chain release factor GTP-binding subunit ERF3A isoform X1 [K03267]
- Upf1 (123698327): regulator of nonsense transcripts 1 [K14326; EC 5.6.2.5, 5.6.2.3]
- Upf2 (123706195): regulator of nonsense transcripts 2 [K14327]
- nonC (123694591): serine/threonine-protein kinase SMG1 [K08873; EC 2.7.11.1]
- mts (123697755): serine/threonine-protein phosphatase 2A catalytic subunit beta isoform [K04382; EC 3.1.3.16]
- Pp2A-29B (123702952): serine/threonine-protein phosphatase PP2A 65 kDa regulatory subunit [K03456]
- tws (123702977): serine/threonine-protein phosphatase 2A 55 kDa regulatory subunit B alpha isoform isoform X1 [K04354]
- 123698712: uncharacterized protein LOC123698712 [K11583]
- 123701752: serine/threonine-protein phosphatase 2A regulatory subunit B'' subunit gamma-like isoform X1 [K11583]
- 123699783: serine/threonine-protein phosphatase 2A 56 kDa regulatory subunit gamma isoform-like isoform X1 [K11584]
- wdb (123699955): serine/threonine-protein phosphatase 2A 56 kDa regulatory subunit epsilon isoform-like [K11584]
- HBS1 (123701280): protein HBS1 [K14416]
- pelo (123691093): protein pelota [K06965]
